Nitrate reduction (assimilation) in Fibroporia radiculosa

Class: Nitrogen metabolism. Proteins placed by automatic annotation (unreviewed entries).

Member: nitrite reductase [NAD(P)H] (EC 1.7.1.4); nitrite reductase (NADH) (EC 1.7.1.15). Genes: FIBRA_04805 (J4H358)
  NH4(+) + 3 NAD(+) + 2 H2O = nitrite + 3 NADH + 5 H(+) [RHEA:24628]
  NH4(+) + 3 NADP(+) + 2 H2O = nitrite + 3 NADPH + 5 H(+) [RHEA:24632]
